One subsystem of EMBL GEMs Streptomyces olivaceus NRRL B 3009, a genome-scale metabolic model of Streptomyces olivaceus NRRL B 3009: 148 reactions and 81 genes.
The model file names no subsystems; reactions are grouped by the subsystem or pathway that their identifiers have in BiGG, VMH, KEGG or MetaCyc, so a group may be only a fragment of its pathway.

1. 1,2 diacylglycerol transport via flipping (periplasm to cytoplasm, n-C12:0)
   1,2-Diacyl-sn-glycerol (didodecanoyl, n-C12:0) [periplasm] -> 1,2-Diacyl-sn-glycerol (didodecanoyl, n-C12:0) [cytosol]

2. 1,2 diacylglycerol transport via flipping (periplasm to cytoplasm, n-C14:0)
   1,2-Diacyl-sn-glycerol (ditetradecanoyl, n-C14:0) [periplasm] -> 1,2-Diacyl-sn-glycerol (ditetradecanoyl, n-C14:0) [cytosol]

3. 1,2 diacylglycerol transport via flipping (periplasm to cytoplasm, n-C14:1)
   1,2-Diacyl-sn-glycerol (ditetradec-7-enoyl, n-C14:1) [periplasm] -> 1,2-Diacyl-sn-glycerol (ditetradec-7-enoyl, n-C14:1) [cytosol]

4. 1,2 diacylglycerol transport via flipping (periplasm to cytoplasm, n-C16:0)
   1,2-Diacyl-sn-glycerol (dihexadecanoyl, n-C16:0) [periplasm] -> 1,2-Diacyl-sn-glycerol (dihexadecanoyl, n-C16:0) [cytosol]

5. 1,2 diacylglycerol transport via flipping (periplasm to cytoplasm, n-C16:1)
   1,2-Diacyl-sn-glycerol (dihexadec-9-enoyl, n-C16:1) [periplasm] -> 1,2-Diacyl-sn-glycerol (dihexadec-9-enoyl, n-C16:1) [cytosol]

6. 1,2 diacylglycerol transport via flipping (periplasm to cytoplasm, n-C18:1)
   1,2-Diacyl-sn-glycerol (dioctadec-11-enoyl, n-C18:1) [periplasm] -> 1,2-Diacyl-sn-glycerol (dioctadec-11-enoyl, n-C18:1) [cytosol]

7. 2-Acyl-sn-glycero-3-phosphoethanolamine (n-C12:0) transporter via facilitated diffusion (periplasm)
   2-Acyl-sn-glycero-3-phosphoethanolamine (n-C12:0) [periplasm] -> 2-Acyl-sn-glycero-3-phosphoethanolamine (n-C12:0) [cytosol]

8. 2-Acyl-sn-glycero-3-phosphoethanolamine (n-C14:0) transporter via facilitated diffusion (periplasm)
   2-Acyl-sn-glycero-3-phosphoethanolamine (n-C14:0) [periplasm] -> 2-Acyl-sn-glycero-3-phosphoethanolamine (n-C14:0) [cytosol]

9. 2-Acyl-sn-glycero-3-phosphoethanolamine (n-C14:1) transporter via facilitated diffusion (periplasm)
   2-Acyl-sn-glycero-3-phosphoethanolamine (n-C14:1) [periplasm] -> 2-Acyl-sn-glycero-3-phosphoethanolamine (n-C14:1) [cytosol]

10. 2-Acyl-sn-glycero-3-phosphoethanolamine (n-C16:0) transporter via facilitated diffusion (periplasm)
   2-Acyl-sn-glycero-3-phosphoethanolamine (n-C16:0) [periplasm] -> 2-Acyl-sn-glycero-3-phosphoethanolamine (n-C16:0) [cytosol]

11. 2-Acyl-sn-glycero-3-phosphoethanolamine (n-C16:1) transporter via facilitated diffusion (periplasm)
   2-Acyl-sn-glycero-3-phosphoethanolamine (n-C16:1) [periplasm] -> 2-Acyl-sn-glycero-3-phosphoethanolamine (n-C16:1) [cytosol]

12. 2-Acyl-sn-glycero-3-phosphoethanolamine (n-C18:0) transporter via facilitated diffusion (periplasm)
   2-Acyl-sn-glycero-3-phosphoethanolamine (n-C18:0) [periplasm] -> 2-Acyl-sn-glycero-3-phosphoethanolamine (n-C18:0) [cytosol]

13. 2-Acyl-sn-glycero-3-phosphoethanolamine (n-C18:1) transporter via facilitated diffusion (periplasm)
   2-Acyl-sn-glycero-3-phosphoethanolamine (n-C18:1) [periplasm] -> 2-Acyl-sn-glycero-3-phosphoethanolamine (n-C18:1) [cytosol]

14. 2-Acyl-sn-glycero-3-phosphoglycerol (n-C12:0) transporter via facilitated diffusion (periplasm)
   2-Acyl-sn-glycero-3-phosphoglycerol (n-C12:0) [periplasm] -> 2-Acyl-sn-glycero-3-phosphoglycerol (n-C12:0) [cytosol]

15. 2-Acyl-sn-glycero-3-phosphoglycerol (n-C14:0) transporter via facilitated diffusion (periplasm)
   2-Acyl-sn-glycero-3-phosphoglycerol (n-C14:0) [periplasm] -> 2-Acyl-sn-glycero-3-phosphoglycerol (n-C14:0) [cytosol]

16. 2-Acyl-sn-glycero-3-phosphoglycerol (n-C14:1) transporter via facilitated diffusion (periplasm)
   2-Acyl-sn-glycero-3-phosphoglycerol (n-C14:1) [periplasm] -> 2-Acyl-sn-glycero-3-phosphoglycerol (n-C14:1) [cytosol]

17. 2-Acyl-sn-glycero-3-phosphoglycerol (n-C16:0) transporter via facilitated diffusion (periplasm)
   2-Acyl-sn-glycero-3-phosphoglycerol (n-C16:0) [periplasm] -> 2-Acyl-sn-glycero-3-phosphoglycerol (n-C16:0) [cytosol]

18. 2-Acyl-sn-glycero-3-phosphoglycerol (n-C16:1) transporter via facilitated diffusion (periplasm)
   2-Acyl-sn-glycero-3-phosphoglycerol (n-C16:1) [periplasm] -> 2-Acyl-sn-glycero-3-phosphoglycerol (n-C16:1) [cytosol]

19. 2-Acyl-sn-glycero-3-phosphoglycerol (n-C18:0) transporter via facilitated diffusion (periplasm)
   2-Acyl-sn-glycero-3-phosphoglycerol (n-C18:0) [periplasm] -> 2-Acyl-sn-glycero-3-phosphoglycerol (n-C18:0) [cytosol]

20. 2-Acyl-sn-glycero-3-phosphoglycerol (n-C18:1) transporter via facilitated diffusion (periplasm)
   2-Acyl-sn-glycero-3-phosphoglycerol (n-C18:1) [periplasm] -> 2-Acyl-sn-glycero-3-phosphoglycerol (n-C18:1) [cytosol]

21. 2DHGLCNkt tpp
   H+ [periplasm] + 2-Dehydro-D-gluconate [periplasm] -> H+ [cytosol] + 2-Dehydro-D-gluconate [cytosol]

22. 4-hydroxybenzoaldehyde transport in via proton symport  (periplasm)
   H+ [periplasm] + 4-Hydroxybenzaldehyde [periplasm] -> H+ [cytosol] + 4-Hydroxybenzaldehyde [cytosol]

23. 4 hydroxyphenylacetate transport in via proton symport periplasm
   H+ [periplasm] + 4-Hydroxyphenylacetate [periplasm] -> H+ [cytosol] + 4-Hydroxyphenylacetate [cytosol]
   Genes: WP_031029540.1 or WP_031031461.1 or WP_031036072.1 or WP_078892531.1

24. N-acetylneuraminate proton symport (periplasm)
   N-Acetylneuraminate [periplasm] + H+ [periplasm] -> N-Acetylneuraminate [cytosol] + H+ [cytosol]
   Genes: WP_031032706.1

25. Acetate reversible transport via proton symport (periplasm)
   Acetate [periplasm] + H+ [periplasm] <-> Acetate [cytosol] + H+ [cytosol]
   Genes: WP_031037740.1

26. Adenine transport via proton symport (reversible) (periplasm)
   Adenine [periplasm] + H+ [periplasm] <-> Adenine [cytosol] + H+ [cytosol]
   Genes: WP_031038099.1

27. Adenosine transport in via proton symport (periplasm)
   Adenosine [periplasm] + H+ [periplasm] <-> Adenosine [cytosol] + H+ [cytosol]

28. 2-oxoglutarate reversible transport via symport (periplasm)
   2-Oxoglutarate [periplasm] + H+ [periplasm] <-> 2-Oxoglutarate [cytosol] + H+ [cytosol]
   Genes: WP_031032307.1

29. D-alanyl-D-alanine (DalaDala) transport via ABC system (periplasm)
   ATP [cytosol] + H2O [cytosol] + D-Alanyl-D-alanine [periplasm] -> ADP [cytosol] + D-Alanyl-D-alanine [cytosol] + H+ [cytosol] + Phosphate [cytosol]
   Genes: (WP_031029354.1 and WP_031029358.1 and WP_031032469.1 and WP_031042200.1 and WP_078892194.1) or (WP_031029354.1 and WP_031029358.1 and WP_031034460.1 and WP_031042200.1 and WP_078892194.1) or (WP_031033337.1 and WP_031033339.1 and WP_031043132.1 and WP_031046268.1 and WP_052410995.1) or (WP_031033337.1 and WP_031033348.1 and WP_031043132.1 and WP_031046268.1 and WP_052410995.1) or (WP_031033339.1 and WP_031034318.1 and WP_031034330.1 and WP_031046268.1 and WP_052410995.1) or (WP_031033339.1 and WP_031034318.1 and WP_031043132.1 and WP_031046268.1 and WP_052410995.1) or (WP_031033348.1 and WP_031034318.1 and WP_031043132.1 and WP_031046268.1 and WP_052410995.1)

30. Allantoin transport in via proton symport (periplasm)
   Allantoin [periplasm] + H+ [periplasm] <-> Allantoin [cytosol] + H+ [cytosol]
   Genes: WP_031032645.1

31. L-ascorbate transport via PEP:Pyr PTS (periplasm)
   Phosphoenolpyruvate [cytosol] + L-Ascorbate [periplasm] -> L-ascorbate-6-phosphate [cytosol] + Pyruvate [cytosol]

32. L-asparagine reversible transport via proton symport (periplasm)
   L-Asparagine [periplasm] + H+ [periplasm] <-> L-Asparagine [cytosol] + H+ [cytosol]
   Genes: WP_031044655.1

33. Arsenite transporter via sodium antiport (periplasm)
   Arsenite [cytosol] + Sodium [periplasm] -> Sodium [cytosol] + Arsenite [periplasm]
   Genes: WP_031046004.1

34. Aspartate transport via proton symport (2 H) (periplasm)
   L-Aspartate [periplasm] + 2 H+ [periplasm] -> L-Aspartate [cytosol] + 2 H+ [cytosol]
   Genes: WP_031037740.1

35. L-aspartate transport in via proton symport (periplasm)
   L-Aspartate [periplasm] + H+ [periplasm] -> L-Aspartate [cytosol] + H+ [cytosol]
   Genes: WP_031035003.1

36. Butanesulfonate transport via ABC system (periplasm)
   ATP [cytosol] + H2O [cytosol] + Butanesulfonate [periplasm] -> ADP [cytosol] + Butanesulfonate [cytosol] + H+ [cytosol] + Phosphate [cytosol]
   Genes: WP_031043087.1 and WP_031043091.1 and WP_031043093.1

37. Butyrate transport via proton symport, reversible (periplasm)
   Butyrate (n-C4:0) [periplasm] + H+ [periplasm] <-> Butyrate (n-C4:0) [cytosol] + H+ [cytosol]
   Genes: WP_031044861.1

38. Benzyl alcohol transport in via proton symport (periplasm)
   H+ [periplasm] + Benzyl alcohol [periplasm] -> H+ [cytosol] + Benzyl alcohol [cytosol]

39. Benzoate transport in via proton symport (periplasm)
   H+ [periplasm] + Benzoate [periplasm] -> H+ [cytosol] + Benzoate [cytosol]
   Genes: WP_031037740.1 or WP_043483721.1

40. Calcium transport via ABC system (periplasm), EC 3.6.3.8
   ATP [cytosol] + H2O [cytosol] + Calcium [periplasm] -> ADP [cytosol] + Calcium [cytosol] + H+ [cytosol] + Phosphate [cytosol]
   Genes: WP_031038104.1

41. L-Cysteinylglycine (Cys-Gly) transport via ABC system (periplasm)
   ATP [cytosol] + H2O [cytosol] + Cys-Gly [periplasm] -> ADP [cytosol] + Cys-Gly [cytosol] + H+ [cytosol] + Phosphate [cytosol]
   Genes: (WP_031033337.1 and WP_031033339.1 and WP_031043132.1 and WP_031046268.1 and WP_052410995.1) or (WP_031033337.1 and WP_031033348.1 and WP_031043132.1 and WP_031046268.1 and WP_052410995.1) or (WP_031033339.1 and WP_031034318.1 and WP_031034330.1 and WP_031046268.1 and WP_052410995.1) or (WP_031033339.1 and WP_031034318.1 and WP_031043132.1 and WP_031046268.1 and WP_052410995.1) or (WP_031033348.1 and WP_031034318.1 and WP_031043132.1 and WP_031046268.1 and WP_052410995.1)

42. CITt kt
   Citrate [periplasm] + H+ [periplasm] -> Citrate [cytosol] + H+ [cytosol]
   Genes: WP_031040918.1

43. CO2 transporter via diffusion (periplasm)
   CO2 [periplasm] <-> CO2 [cytosol]
   Genes: none (spontaneous)

44. D-carnitine outward transport (H+ antiport)
   D-Carnitine [periplasm] + H+ [periplasm] <-> D-Carnitine [cytosol] + H+ [cytosol]
   Genes: WP_031046827.1

45. L-carnitine outward transport (H+ antiport)
   L-Carnitine [periplasm] + H+ [periplasm] <-> L-Carnitine [cytosol] + H+ [cytosol]
   Genes: WP_031046827.1

46. Crotonobetaine transport via ABC system (periplasm)
   ATP [cytosol] + H2O [cytosol] + Crotonobetaine [periplasm] -> ADP [cytosol] + Crotonobetaine [cytosol] + H+ [cytosol] + Phosphate [cytosol]

47. Cronobetaine outward transport (H+ antiport)
   Crotonobetaine [periplasm] + H+ [periplasm] <-> Crotonobetaine [cytosol] + H+ [cytosol]
   Genes: WP_031046827.1

48. L-cysteine uptake via ABC system (periplasm), EC 3.6.3.21
   ATP [cytosol] + H2O [cytosol] + L-Cysteine [periplasm] -> ADP [cytosol] + L-Cysteine [cytosol] + H+ [cytosol] + Phosphate [cytosol]
   Genes: FYC74_RS12545 and FYC74_RS12550 and WP_031040817.1

49. D-alanine transport in via proton symport (periplasm)
   D-Alanine [periplasm] + H+ [periplasm] -> D-Alanine [cytosol] + H+ [cytosol]

50. D-lactate transport via proton symport (periplasm)
   H+ [periplasm] + D-Lactate [periplasm] <-> H+ [cytosol] + D-Lactate [cytosol]
   Genes: WP_031043182.1

51. Ethanesulfonate transport via ABC system (periplasm)
   ATP [cytosol] + H2O [cytosol] + Ethanesulfonate [periplasm] -> ADP [cytosol] + Ethanesulfonate [cytosol] + H+ [cytosol] + Phosphate [cytosol]
   Genes: WP_031043087.1 and WP_031043091.1 and WP_031043093.1

52. Ethanol reversible transport via diffusion (periplasm)
   Ethanol [periplasm] <-> Ethanol [cytosol]
   Genes: none (spontaneous)

53. Iron (II) transport via ABC system (GTP) (periplasm)
   GTP [cytosol] + H2O [cytosol] + Fe2+ [periplasm] -> Fe2+ [cytosol] + GDP [cytosol] + H+ [cytosol] + Phosphate [cytosol]
   Genes: WP_031040414.1

54. Iron (III) transport via ABC system (GTP) (periplasm)
   GTP [cytosol] + H2O [cytosol] + Fe3+ [periplasm] -> Fe3+ [cytosol] + GDP [cytosol] + H+ [cytosol] + Phosphate [cytosol]
   Genes: WP_031040414.1

55. Enterochelin transport2 via ABC system periplasm
   ATP [cytosol] + Enterochelin [cytosol] + H2O [cytosol] -> ADP [cytosol] + H+ [cytosol] + Phosphate [cytosol] + Enterochelin [periplasm]
   Genes: WP_031039944.1

56. Enterochelin transport (secretion)
   Enterochelin [cytosol] + H+ [periplasm] -> H+ [cytosol] + Enterochelin [periplasm]
   Genes: WP_031029004.1 or WP_031032268.1

57. Fumarate transport via proton symport (2 H) (periplasm)
   Fumarate [periplasm] + 2 H+ [periplasm] -> Fumarate [cytosol] + 2 H+ [cytosol]
   Genes: WP_031037740.1

58. D-galactose transport in via proton symport (periplasm)
   D-Galactose [periplasm] + H+ [periplasm] -> D-Galactose [cytosol] + H+ [cytosol]
   Genes: WP_031034246.1

59. D-galacturonate transport via proton symport, reversible (periplasm)
   D-Galacturonate [periplasm] + H+ [periplasm] <-> D-Galacturonate [cytosol] + H+ [cytosol]
   Genes: WP_031034246.1

60. D-gluconate transport via proton symport, reversible (periplasm)
   D-Gluconate [periplasm] + H+ [periplasm] <-> D-Gluconate [cytosol] + H+ [cytosol]
   Genes: WP_031037667.1 or WP_031040995.1

61. D-glucose transport in via proton symport (periplasm)
   D-Glucose [periplasm] + H+ [periplasm] -> D-Glucose [cytosol] + H+ [cytosol]
   Genes: FYC74_RS11025 or WP_031034246.1

62. D-glucuronate transport via proton symport, reversible (periplasm)
   D-Glucuronate [periplasm] + H+ [periplasm] <-> D-Glucuronate [cytosol] + H+ [cytosol]
   Genes: WP_031034246.1

63. L-glutamate transport via proton symport, reversible (periplasm)
   L-Glutamate [periplasm] + H+ [periplasm] <-> L-Glutamate [cytosol] + H+ [cytosol]
   Genes: WP_031035003.1

64. 4-aminobutyrate/glutamate antiport (periplasm)
   4-Aminobutanoate [cytosol] + L-Glutamate [periplasm] <-> L-Glutamate [cytosol] + 4-Aminobutanoate [periplasm]

65. 4-aminobutyrate transport in via proton symport (periplasm)
   4-Aminobutanoate [periplasm] + H+ [periplasm] -> 4-Aminobutanoate [cytosol] + H+ [cytosol]
   Genes: WP_031040316.1

66. Glycine betaine transport via proton symport (periplasm)
   Glycine betaine [periplasm] + H+ [periplasm] -> Glycine betaine [cytosol] + H+ [cytosol]
   Genes: WP_031046827.1

67. Glycolate transport via proton symport, reversible (periplasm)
   Glycolate [periplasm] + H+ [periplasm] <-> Glycolate [cytosol] + H+ [cytosol]
   Genes: WP_031043182.1

68. Glycerol transport via channel (periplasm)
   Glycerol [cytosol] <-> Glycerol [periplasm]
   Genes: WP_031032892.1 (can also be spontaneous)

69. Guanine transport in via proton symport (periplasm)
   Guanine [periplasm] + H+ [periplasm] -> Guanine [cytosol] + H+ [cytosol]
   Genes: WP_031034663.1

70. H2O transport via diffusion (periplasm)
   H2O [periplasm] <-> H2O [cytosol]
   Genes: none (spontaneous)

71. Hexanoate transport via proton symport, reversible (periplasm)
   H+ [periplasm] + Hexanoate (n-C6:0) [periplasm] <-> H+ [cytosol] + Hexanoate (n-C6:0) [cytosol]
   Genes: WP_031044861.1

72. L-histidine transport via ABC system (periplasm), EC 3.6.3.21
   ATP [cytosol] + H2O [cytosol] + L-Histidine [periplasm] -> ADP [cytosol] + H+ [cytosol] + L-Histidine [cytosol] + Phosphate [cytosol]
   Genes: FYC74_RS12545 and FYC74_RS12550

73. Hypoxanthine transport in via proton symport (periplasm)
   H+ [periplasm] + Hypoxanthine [periplasm] -> H+ [cytosol] + Hypoxanthine [cytosol]
   Genes: WP_031034663.1

74. ICITt kt
   H+ [periplasm] + Isocitrate [periplasm] <-> H+ [cytosol] + Isocitrate [cytosol]
   Genes: WP_031040918.1

75. L-isoleucine transport via ABC system (periplasm)
   ATP [cytosol] + H2O [cytosol] + L-Isoleucine [periplasm] -> ADP [cytosol] + H+ [cytosol] + L-Isoleucine [cytosol] + Phosphate [cytosol]
   Genes: FYC74_RS28115 and WP_031031138.1 and WP_031031784.1 and WP_031031787.1 and WP_031040692.1

76. Na+/myo-inositol symporter (periplasm)
   Myo-Inositol [periplasm] + Sodium [periplasm] -> Myo-Inositol [cytosol] + Sodium [cytosol]
   Genes: WP_031045942.1

77. Isethionate transport via ABC system (periplasm)
   ATP [cytosol] + H2O [cytosol] + Isethionic acid [periplasm] -> ADP [cytosol] + H+ [cytosol] + Isethionic acid [cytosol] + Phosphate [cytosol]
   Genes: WP_031043087.1 and WP_031043091.1 and WP_031043093.1

78. Lactose transport via proton aniport (periplasm)
   Lactose [cytosol] + H+ [periplasm] -> H+ [cytosol] + Lactose [periplasm]
   Genes: WP_031036644.1

79. L-cysteate transport via ABC system (periplasm)
   ATP [cytosol] + H2O [cytosol] + L-Cysteate [periplasm] -> ADP [cytosol] + H+ [cytosol] + Phosphate [cytosol] + L-Cysteate [cytosol]
   Genes: WP_031043087.1 and WP_031043091.1 and WP_031043093.1

80. L-leucine transport via ABC system (periplasm)
   ATP [cytosol] + H2O [cytosol] + L-Leucine [periplasm] -> ADP [cytosol] + H+ [cytosol] + L-Leucine [cytosol] + Phosphate [cytosol]
   Genes: FYC74_RS28115 and WP_031031138.1 and WP_031031784.1 and WP_031031787.1 and WP_031040692.1

81. L-lactate reversible transport via proton symport (periplasm)
   H+ [periplasm] + L-Lactate [periplasm] <-> H+ [cytosol] + L-Lactate [cytosol]
   Genes: WP_031043182.1

82. Malate transport via proton symport (2 H) (periplasm)
   2 H+ [periplasm] + L-Malate [periplasm] -> 2 H+ [cytosol] + L-Malate [cytosol]
   Genes: WP_031037740.1

83. Methanol reversible transport via diffusion (periplasm)
   Methanol [periplasm] <-> Methanol [cytosol]
   Genes: none (spontaneous)

84. Methanesulfonate transport via ABC system (periplasm)
   ATP [cytosol] + H2O [cytosol] + Methanesulfonate [periplasm] -> ADP [cytosol] + H+ [cytosol] + Methanesulfonate [cytosol] + Phosphate [cytosol]
   Genes: WP_031043087.1 and WP_031043091.1 and WP_031043093.1

85. Oxaloacetate transport via proton symport 2 H  periplasm
   2 H+ [periplasm] + Oxaloacetate [periplasm] -> 2 H+ [cytosol] + Oxaloacetate [cytosol]
   Genes: WP_031037740.1 or WP_031038000.1

86. Orotate transport via proton symport (2 H) (periplasm)
   2 H+ [periplasm] + Orotate [periplasm] -> 2 H+ [cytosol] + Orotate [cytosol]
   Genes: WP_031037740.1

87. Oxalate:Formate antiporter (periplasm)
   Formate [cytosol] + Oxalate [periplasm] <-> Oxalate [cytosol] + Formate [periplasm]
   Genes: FYC74_RS06360

88. Phosphatidate transport via ABC system (n-C12:0, periplasm)
   ATP [cytosol] + H2O [cytosol] + 1,2-didodecanoyl-sn-glycerol 3-phosphate [cytosol] -> ADP [cytosol] + H+ [cytosol] + Phosphate [cytosol] + 1,2-didodecanoyl-sn-glycerol 3-phosphate [periplasm]
   Genes: WP_031033934.1

89. Phosphatidate transport via ABC system (n-C14:0, periplasm)
   ATP [cytosol] + H2O [cytosol] + 1,2-ditetradecanoyl-sn-glycerol 3-phosphate [cytosol] -> ADP [cytosol] + H+ [cytosol] + Phosphate [cytosol] + 1,2-ditetradecanoyl-sn-glycerol 3-phosphate [periplasm]
   Genes: WP_031033934.1

90. Phosphatidate transport via ABC system (n-C16:1, periplasm)
   ATP [cytosol] + H2O [cytosol] + 1,2-dihexadec-9-enoyl-sn-glycerol 3-phosphate [cytosol] -> ADP [cytosol] + H+ [cytosol] + Phosphate [cytosol] + 1,2-dihexadec-9-enoyl-sn-glycerol 3-phosphate [periplasm]
   Genes: WP_031033934.1

91. Phosphatidate transport via ABC system (n-C18:1, periplasm)
   ATP [cytosol] + H2O [cytosol] + 1,2-dioctadec-11-enoyl-sn-glycerol 3-phosphate [cytosol] -> ADP [cytosol] + H+ [cytosol] + Phosphate [cytosol] + 1,2-dioctadec-11-enoyl-sn-glycerol 3-phosphate [periplasm]
   Genes: WP_031033934.1

92. Phenylacetic acid transport via sodium symport MSF
   Sodium [periplasm] + Phenylacetic acid [periplasm] <-> Sodium [cytosol] + Phenylacetic acid [cytosol]

93. Phosphatidylethanolamine transport via ABC system (n-C12:0, periplasm)
   ATP [cytosol] + H2O [cytosol] + Phosphatidylethanolamine (didodecanoyl, n-C12:0) [cytosol] -> ADP [cytosol] + H+ [cytosol] + Phosphate [cytosol] + Phosphatidylethanolamine (didodecanoyl, n-C12:0) [periplasm]
   Genes: WP_031033934.1 or WP_031044930.1

94. Phosphatidylethanolamine transport via ABC system (n-C14:0, periplasm)
   ATP [cytosol] + H2O [cytosol] + Phosphatidylethanolamine (ditetradecanoyl, n-C14:0) [cytosol] -> ADP [cytosol] + H+ [cytosol] + Phosphate [cytosol] + Phosphatidylethanolamine (ditetradecanoyl, n-C14:0) [periplasm]
   Genes: WP_031033934.1

95. Phosphatidylethanolamine transport via ABC system (n-C14:1, periplasm)
   ATP [cytosol] + H2O [cytosol] + Phosphatidylethanolamine (ditetradec-7-enoyl, n-C14:1) [cytosol] -> ADP [cytosol] + H+ [cytosol] + Phosphate [cytosol] + Phosphatidylethanolamine (ditetradec-7-enoyl, n-C14:1) [periplasm]
   Genes: WP_031033934.1

96. Phosphatidylethanolamine transport via ABC system (n-C16:0, periplasm)
   ATP [cytosol] + H2O [cytosol] + Phosphatidylethanolamine (dihexadecanoyl, n-C16:0) [cytosol] -> ADP [cytosol] + H+ [cytosol] + Phosphate [cytosol] + Phosphatidylethanolamine (dihexadecanoyl, n-C16:0) [periplasm]
   Genes: WP_031033934.1 or WP_031044930.1

97. Phosphatidylethanolamine transport via ABC system (n-C16:1, periplasm)
   ATP [cytosol] + H2O [cytosol] + Phosphatidylethanolamine (dihexadec-9enoyl, n-C16:1) [cytosol] -> ADP [cytosol] + H+ [cytosol] + Phosphate [cytosol] + Phosphatidylethanolamine (dihexadec-9enoyl, n-C16:1) [periplasm]
   Genes: WP_031033934.1 or WP_031044930.1

98. Phosphatidylethanolamine transport via ABC system (n-C18:0, periplasm)
   ATP [cytosol] + H2O [cytosol] + Phosphatidylethanolamine (dioctadecanoyl, n-C18:0) [cytosol] -> ADP [cytosol] + H+ [cytosol] + Phosphate [cytosol] + Phosphatidylethanolamine (dioctadecanoyl, n-C18:0) [periplasm]
   Genes: WP_031033934.1 or WP_031044930.1

99. Phosphatidylethanolamine transport via ABC system (n-C18:1, periplasm)
   ATP [cytosol] + H2O [cytosol] + Phosphatidylethanolamine (dioctadec-11-enoyl, n-C18:1) [cytosol] -> ADP [cytosol] + H+ [cytosol] + Phosphate [cytosol] + Phosphatidylethanolamine (dioctadec-11-enoyl, n-C18:1) [periplasm]
   Genes: WP_031033934.1 or WP_031044930.1

100. Phosphatidylglycerol transport via ABC system (n-C12:0, periplasm)
   ATP [cytosol] + H2O [cytosol] + Phosphatidylglycerol (didodecanoyl, n-C12:0) [cytosol] -> ADP [cytosol] + H+ [cytosol] + Phosphate [cytosol] + Phosphatidylglycerol (didodecanoyl, n-C12:0) [periplasm]
   Genes: WP_031033934.1

101. Phosphatidylglycerol transport via ABC system (n-C14:0, periplasm)
   ATP [cytosol] + H2O [cytosol] + Phosphatidylglycerol (ditetradecanoyl, n-C14:0) [cytosol] -> ADP [cytosol] + H+ [cytosol] + Phosphate [cytosol] + Phosphatidylglycerol (ditetradecanoyl, n-C14:0) [periplasm]
   Genes: WP_031033934.1

102. Phosphatidylglycerol transport via ABC system (n-C14:1, periplasm)
   ATP [cytosol] + H2O [cytosol] + Phosphatidylglycerol (ditetradec-7-enoyl, n-C14:1) [cytosol] -> ADP [cytosol] + H+ [cytosol] + Phosphate [cytosol] + Phosphatidylglycerol (ditetradec-7-enoyl, n-C14:1) [periplasm]
   Genes: WP_031033934.1

103. Phosphatidylglycerol transport via ABC system (n-C16:0, periplasm)
   ATP [cytosol] + H2O [cytosol] + Phosphatidylglycerol (dihexadecanoyl, n-C16:0) [cytosol] -> ADP [cytosol] + H+ [cytosol] + Phosphate [cytosol] + Phosphatidylglycerol (dihexadecanoyl, n-C16:0) [periplasm]
   Genes: WP_031033934.1

104. Phosphatidylglycerol transport via ABC system (n-C16:1, periplasm)
   ATP [cytosol] + H2O [cytosol] + Phosphatidylglycerol (dihexadec-9-enoyl, n-C16:1) [cytosol] -> ADP [cytosol] + H+ [cytosol] + Phosphate [cytosol] + Phosphatidylglycerol (dihexadec-9-enoyl, n-C16:1) [periplasm]
   Genes: WP_031033934.1

105. Phosphatidylglycerol transport via ABC system (n-C18:0, periplasm)
   ATP [cytosol] + H2O [cytosol] + Phosphatidylglycerol (dioctadecanoyl, n-C18:0) [cytosol] -> ADP [cytosol] + H+ [cytosol] + Phosphate [cytosol] + Phosphatidylglycerol (dioctadecanoyl, n-C18:0) [periplasm]
   Genes: WP_031033934.1

106. Phosphatidylglycerol transport via ABC system (n-C18:1, periplasm)
   ATP [cytosol] + H2O [cytosol] + Phosphatidylglycerol (dioctadec-11-enoyl, n-C18:1) [cytosol] -> ADP [cytosol] + H+ [cytosol] + Phosphate [cytosol] + Phosphatidylglycerol (dioctadec-11-enoyl, n-C18:1) [periplasm]
   Genes: WP_031033934.1

107. Phosphatidylglycerophosphate transport via ABC system (n-C12:0, periplasm)
   ATP [cytosol] + H2O [cytosol] + Phosphatidylglycerophosphate (didodecanoyl, n-C12:0) [cytosol] -> ADP [cytosol] + H+ [cytosol] + Phosphate [cytosol] + Phosphatidylglycerophosphate (didodecanoyl, n-C12:0) [periplasm]
   Genes: WP_031033934.1 or WP_031044930.1

108. Phosphatidylglycerophosphate transport via ABC system (n-C14:0, periplasm)
   ATP [cytosol] + H2O [cytosol] + Phosphatidylglycerophosphate (ditetradecanoyl, n-C14:0) [cytosol] -> ADP [cytosol] + H+ [cytosol] + Phosphate [cytosol] + Phosphatidylglycerophosphate (ditetradecanoyl, n-C14:0) [periplasm]
   Genes: WP_031033934.1

109. Phosphatidylglycerophosphate transport via ABC system (n-C14:1, periplasm)
   ATP [cytosol] + H2O [cytosol] + Phosphatidylglycerophosphate (ditetradec-7-enoyl, n-C14:1) [cytosol] -> ADP [cytosol] + H+ [cytosol] + Phosphate [cytosol] + Phosphatidylglycerophosphate (ditetradec-7-enoyl, n-C14:1) [periplasm]
   Genes: WP_031033934.1

110. Phosphatidylglycerophosphate transport via ABC system (n-C16:0, periplasm)
   ATP [cytosol] + H2O [cytosol] + Phosphatidylglycerophosphate (dihexadecanoyl, n-C16:0) [cytosol] -> ADP [cytosol] + H+ [cytosol] + Phosphate [cytosol] + Phosphatidylglycerophosphate (dihexadecanoyl, n-C16:0) [periplasm]
   Genes: WP_031033934.1 or WP_031044930.1

111. Phosphatidylglycerophosphate transport via ABC system (n-C18:1, periplasm)
   ATP [cytosol] + H2O [cytosol] + Phosphatidylglycerophosphate (dioctadec-11-enoyl, n-C18:1) [cytosol] -> ADP [cytosol] + H+ [cytosol] + Phosphate [cytosol] + Phosphatidylglycerophosphate (dioctadec-11-enoyl, n-C18:1) [periplasm]
   Genes: WP_031033934.1 or WP_031044930.1

112. Inorganic diphosphatase (one proton translocation) (periplasm), EC 3.6.1.1
   H2O [cytosol] + Diphosphate [cytosol] -> 2 Phosphate [cytosol] + H+ [periplasm]
   Genes: WP_031040487.1

113. H+/Propionate symporter (periplasm)
   H+ [periplasm] + Propionate (n-C3:0) [periplasm] -> H+ [cytosol] + Propionate (n-C3:0) [cytosol]

114. L-Prolinylglycine (Pro-Gly) transport via ABC system (periplasm)
   ATP [cytosol] + H2O [cytosol] + L-Prolinylglycine [periplasm] -> ADP [cytosol] + H+ [cytosol] + Phosphate [cytosol] + L-Prolinylglycine [cytosol]
   Genes: (WP_031033337.1 and WP_031033339.1 and WP_031043132.1 and WP_031046268.1 and WP_052410995.1) or (WP_031033337.1 and WP_031033348.1 and WP_031043132.1 and WP_031046268.1 and WP_052410995.1) or (WP_031033339.1 and WP_031034318.1 and WP_031034330.1 and WP_031046268.1 and WP_052410995.1) or (WP_031033339.1 and WP_031034318.1 and WP_031043132.1 and WP_031046268.1 and WP_052410995.1) or (WP_031033348.1 and WP_031034318.1 and WP_031043132.1 and WP_031046268.1 and WP_052410995.1)

115. L-proline reversible transport via proton symport (periplasm)
   H+ [periplasm] + L-Proline [periplasm] <-> H+ [cytosol] + L-Proline [cytosol]
   Genes: WP_031046827.1

116. Putrescine transport via ABC system (periplasm), EC 3.6.3.31
   ATP [cytosol] + H2O [cytosol] + Putrescine [periplasm] -> ADP [cytosol] + H+ [cytosol] + Phosphate [cytosol] + Putrescine [cytosol]
   Genes: WP_031046431.1

117. Putrescine transport in via proton symport
   H+ [periplasm] + Putrescine [periplasm] -> H+ [cytosol] + Putrescine [cytosol]
   Genes: WP_031033397.1

118. D-ribose transport via ABC system (periplasm), EC 3.6.3.17
   ATP [cytosol] + H2O [cytosol] + D-Ribose [periplasm] -> ADP [cytosol] + H+ [cytosol] + Phosphate [cytosol] + D-Ribose [cytosol]
   Genes: WP_031037423.1 or (FYC74_RS35800 and WP_031032190.1 and WP_031032191.1)

119. Salmochelin S4 transport via ABC system periplasm
   ATP [cytosol] + H2O [cytosol] + Salmochelin-S4 [cytosol] -> ADP [cytosol] + H+ [cytosol] + Phosphate [cytosol] + Salmochelin-S4 [periplasm]
   Genes: WP_031039944.1

120. Salicin transport via PEPPyr  periplasm
   Phosphoenolpyruvate [cytosol] + Salicin [periplasm] -> Pyruvate [cytosol] + Salicin 6-phosphate [cytosol]

121. Shikimate transport in via proton symport (periplasm)
   H+ [periplasm] + Shikimate [periplasm] -> H+ [cytosol] + Shikimate [cytosol]
   Genes: WP_031033028.1 or WP_031044879.1

122. Spermidine transport out via proton antiport (periplasm)
   Spermidine [cytosol] + H+ [periplasm] -> H+ [cytosol] + Spermidine [periplasm]
   Genes: WP_031046936.1

123. Succinate transport via proton symport (2 H) (periplasm)
   2 H+ [periplasm] + Succinate [periplasm] -> 2 H+ [cytosol] + Succinate [cytosol]
   Genes: WP_031037740.1

124. Sulfoacetate transport via ABC system (periplasm)
   ATP [cytosol] + H2O [cytosol] + Sulfoacetate [periplasm] -> ADP [cytosol] + H+ [cytosol] + Phosphate [cytosol] + Sulfoacetate [cytosol]
   Genes: WP_031043087.1 and WP_031043091.1 and WP_031043093.1

125. D Tartrate facilitated transport periplasm
   D-tartrate [periplasm] <-> D-tartrate [cytosol]

126. Taurine transport via ABC system (periplasm), EC 3.6.3.36
   ATP [cytosol] + H2O [cytosol] + Taurine [periplasm] -> ADP [cytosol] + H+ [cytosol] + Phosphate [cytosol] + Taurine [cytosol]
   Genes: WP_031043087.1 and WP_031043091.1 and WP_031043093.1

127. UHBZ1t LPAREN pp RPAREN
   H+ [periplasm] + 4-Hydroxybenzoate [periplasm] <-> 4-Hydroxybenzoate [cytosol] + H+ [cytosol]
   Genes: WP_052410791.1

128. Uracil transport in via proton symport (periplasm)
   H+ [periplasm] + Uracil [periplasm] -> H+ [cytosol] + Uracil [cytosol]
   Genes: WP_031035824.1

129. Urea transport via facilitate diffusion (periplasm)
   Urea [periplasm] <-> Urea [cytosol]
   Genes: WP_031032892.1

130. Uridine transport in via proton symport (periplasm)
   H+ [periplasm] + Uridine [periplasm] <-> H+ [cytosol] + Uridine [cytosol]

131. L-valine transport via ABC system (periplasm)
   ATP [cytosol] + H2O [cytosol] + L-Valine [periplasm] -> ADP [cytosol] + H+ [cytosol] + Phosphate [cytosol] + L-Valine [cytosol]
   Genes: FYC74_RS28115 and WP_031031138.1 and WP_031031784.1 and WP_031031787.1 and WP_031040692.1

132. Vanillinproton symport transport
   H+ [periplasm] + Vanillin [periplasm] <-> H+ [cytosol] + Vanillin [cytosol]

133. L-arabinose transport via proton symport (periplasm)
   L-Arabinose [periplasm] + H+ [periplasm] <-> L-Arabinose [cytosol] + H+ [cytosol]
   Genes: WP_031032764.1 or WP_031034246.1

134. L-arabinose transport via proton antiport (periplasm)
   L-Arabinose [cytosol] + H+ [periplasm] -> H+ [cytosol] + L-Arabinose [periplasm]
   Genes: WP_031036644.1

135. L-arginine transport via ABC system (periplasm), EC 3.6.3.21
   ATP [cytosol] + H2O [cytosol] + L-Arginine [periplasm] -> ADP [cytosol] + L-Arginine [cytosol] + H+ [cytosol] + Phosphate [cytosol]
   Genes: FYC74_RS12545 and FYC74_RS12550

136. L-arginine transport out via proton antiport (cytoplasm to periplasm)
   L-Arginine [cytosol] + H+ [periplasm] -> H+ [cytosol] + L-Arginine [periplasm]
   Genes: WP_031029005.1

137. Arsenate reversible transport via symport (periplasm)
   H+ [periplasm] + Arsenate [periplasm] <-> Arsenate [cytosol] + H+ [cytosol]
   Genes: pitH

138. Arsenate transporter via sodium antiport (periplasm)
   Arsenate [cytosol] + Sodium [periplasm] -> Sodium [cytosol] + Arsenate [periplasm]
   Genes: WP_031046004.1

139. D-arabinose transport via proton symport (periplasm)
   H+ [periplasm] + D Arabinose [periplasm] -> H+ [cytosol] + D Arabinose [cytosol]
   Genes: WP_031032764.1 or WP_031034246.1

140. D-arabinose transport via proton antiport (periplasm)
   H+ [periplasm] + D Arabinose [cytosol] -> H+ [cytosol] + D Arabinose [periplasm]
   Genes: WP_031031278.1 or WP_031036644.1

141. Glutathione export via ABC system (cytoplasm to periplasm)
   ATP [cytosol] + Reduced glutathione [cytosol] + H2O [cytosol] -> ADP [cytosol] + H+ [cytosol] + Phosphate [cytosol] + Reduced glutathione [periplasm]
   Genes: WP_078892268.1

142. Reduced glutathione via ABC system (periplasm)
   ATP [cytosol] + H2O [cytosol] + Reduced glutathione [periplasm] -> ADP [cytosol] + Reduced glutathione [cytosol] + H+ [cytosol] + Phosphate [cytosol]
   Genes: (WP_031029354.1 and WP_031032963.1 and WP_031034330.1 and WP_031043136.1) or (WP_031029354.1 and WP_031032963.1 and WP_031034330.1 and WP_052410535.1) or (WP_031032963.1 and WP_031034330.1 and FYC74_RS08370 and WP_052410535.1)

143. L-lysine transport via ABC system (periplasm), EC 3.6.3.21
   ATP [cytosol] + H2O [cytosol] + L-Lysine [periplasm] -> ADP [cytosol] + H+ [cytosol] + L-Lysine [cytosol] + Phosphate [cytosol]
   Genes: FYC74_RS12545 and FYC74_RS12550

144. L-lysine transport out via proton antiport (cytoplasm to periplasm)
   L-Lysine [cytosol] + H+ [periplasm] -> H+ [cytosol] + L-Lysine [periplasm]
   Genes: WP_031029005.1

145. Melibiose transport in via symport (periplasm)
   H+ [periplasm] + Melibiose [periplasm] -> H+ [cytosol] + Melibiose [cytosol]

146. Melibiose transport in via antiport (periplasm)
   Melibiose [cytosol] + H+ [periplasm] -> H+ [cytosol] + Melibiose [periplasm]
   Genes: WP_031036644.1

147. L-threonine efflux transport via proton antiport (periplasm)
   L-Threonine [cytosol] + H+ [periplasm] -> H+ [cytosol] + L-Threonine [periplasm]
   Genes: WP_031038000.1

148. L-threonine reversible transport via proton symport (periplasm)
   H+ [periplasm] + L-Threonine [periplasm] <-> H+ [cytosol] + L-Threonine [cytosol]

Subsystem: Transport, Inner Membrane